Organism: Callithrix jacchus

Ligands in cell-cell communication lists:
1. HCRT: listed by ConnectomeDB2025; inferred from the human pair; PMID 10498827, 11162621, 11250867, 11266181, 12208495, 12606634, 12702704, 14691055, 9491897

Receptor: HCRTR1